Organism: Trichosporon asahii var. asahii CBS 8904. Proteins placed by automatic annotation (unreviewed entries).

Sub-pathway: (S)-dihydroorotate from bicarbonate
Step 2 of 3: aspartate carbamoyltransferase (EC 2.1.3.2); carbamoyl-phosphate synthase (glutamine-hydrolyzing) (EC 6.3.5.5); carbamoyl-phosphate synthase (ammonia) (EC 6.3.4.16); glutaminase (EC 3.5.1.2). Genes: A1Q2_03237 (K1VSE0)
  carbamoyl phosphate + L-aspartate = N-carbamoyl-L-aspartate + phosphate + H(+) [RHEA:20013]
  hydrogencarbonate + L-glutamine + 2 ATP + H2O = carbamoyl phosphate + L-glutamate + 2 ADP + phosphate + 2 H(+) [RHEA:18633]
  hydrogencarbonate + NH4(+) + 2 ATP = carbamoyl phosphate + 2 ADP + phosphate + 2 H(+) [RHEA:18029]
  L-glutamine + H2O = L-glutamate + NH4(+) [RHEA:15889]

Sub-pathway: orotate from (S)-dihydroorotate (quinone route)
Step 1 of 1: dihydroorotate dehydrogenase (quinone) (EC 1.3.5.2). Genes: A1Q2_07036 (K1VHT9)
  (S)-dihydroorotate + a quinone = orotate + a quinol [RHEA:30187]

Sub-pathway: UMP from orotate
Step 2 of 2: orotidine-5'-phosphate decarboxylase (EC 4.1.1.23). Genes: A1Q2_06776 (K1VQK1)
  orotidine 5'-phosphate + H(+) = UMP + CO2 [RHEA:11596]

Not placed at a step:
Member: dihydroorotate oxidase (fumarate) (EC 1.3.98.1). Genes: A1Q2_02770 (K1WPE6)
  (S)-dihydroorotate + fumarate = orotate + succinate [RHEA:30059]
Other members. Genes: A1Q2_06150 (K1V699), A1Q2_04840 (K1VA06)

Pathway: UMP biosynthesis via de novo pathway (pyrimidine metabolism) in Trichosporon asahii var. asahii CBS 8904.
